A KEGG organism pathway
Organism: Billgrantia sulfidoxydans (Prokaryotes > Bacteria > other Gammaproteobacteria > Billgrantia)
Projected from a reference pathway through KEGG orthologs, so not all of it need apply to this organism.

Reactions:
L-Aspartate => 4-Phospho-L-aspartate. ATP + L-Aspartate <=> ADP + 4-Phospho-L-aspartate (R00480, EC 2.7.2.4). Catalysed by aspartate kinase: HNO51_02825, HNO51_19860.
Sulfate => Adenylyl sulfate. ATP + Sulfate <=> Diphosphate + Adenylyl sulfate (R00529, EC 2.7.7.4). Catalysed by bifunctional enzyme CysN/CysC: cysN (HNO51_11515); sulfate adenylyltransferase subunit 1: cysN (HNO51_14750); sulfate adenylyltransferase subunit 2: cysD (HNO51_11520), cysD (HNO51_14755).
Pyruvate + L-Aspartate 4-semialdehyde => (2S,4S)-4-Hydroxy-2,3,4,5-tetrahydrodipicolinate. L-Aspartate 4-semialdehyde + Pyruvate <=> (2S,4S)-4-Hydroxy-2,3,4,5-tetrahydrodipicolinate + H2O (R10147, EC 4.3.3.7). Catalysed by 4-hydroxy-tetrahydrodipicolinate synthase: dapA (HNO51_01345), HNO51_04225.
(2S,4S)-4-Hydroxy-2,3,4,5-tetrahydrodipicolinate => 2,3,4,5-Tetrahydrodipicolinate. 2,3,4,5-Tetrahydrodipicolinate + NAD+ + H2O <=> (2S,4S)-4-Hydroxy-2,3,4,5-tetrahydrodipicolinate + NADH + H+ (R04198, EC 1.17.1.8). Catalysed by 4-hydroxy-tetrahydrodipicolinate reductase: dapB (HNO51_19770).
(2S,4S)-4-Hydroxy-2,3,4,5-tetrahydrodipicolinate => 2,3,4,5-Tetrahydrodipicolinate. 2,3,4,5-Tetrahydrodipicolinate + NADP+ + H2O <=> (2S,4S)-4-Hydroxy-2,3,4,5-tetrahydrodipicolinate + NADPH + H+ (R04199, EC 1.17.1.8). Catalysed by 4-hydroxy-tetrahydrodipicolinate reductase: dapB.

Other genes on the map:
asd (HNO51_12655): aspartate-semialdehyde dehydrogenase [K00133; EC 1.2.1.11]

Name of this pathway: Monobactam biosynthesis - Billgrantia sulfidoxydans
KEGG pathway hsx00261
Class: Metabolism > Biosynthesis of other secondary metabolites

Monobactams are beta-lactam antibiotics containing a monocyclic beta-lactam nucleus, which is structurally different from penicillin and cephalosporin core structures with another fused ring. This diagram shows biosynthesis of nocardicin A, a naturally occurring monobactam, via the pentapeptide formed by condensation of L-4-hydroxyphenylglycine (L-pHPG), L-arginine and L-serine. Other naturally occurring monobactams are also shown but the biosynthetic pathway is not yet fully characterized. Sulfazecin and other 3-aminomonobactamic acid derivatives are derived from serine or threonine, and tabtoxinine-beta-lactam is a phytotoxin. Aztreonam, a synthetic monobactam originally isolated as SQ 26,180 from Chromobacterium violaceum, is the first clinically used monobactam.
